L-phenylalanine biosynthesis in Polynucleobacter victoriensis

Class: Amino-acid biosynthesis. Proteins placed by automatic annotation (unreviewed entries).

Sub-pathway: phenylpyruvate from prephenate
Step 1 of 1: prephenate dehydratase (EC 4.2.1.51); chorismate mutase (EC 5.4.99.5). Genes: SAMN06295916_0408 (A0A212T4W4)
  prephenate + H(+) = 3-phenylpyruvate + CO2 + H2O [RHEA:21648]
  chorismate = prephenate [RHEA:13897]
